Pathway: Styrene degradation - Acidovorax temperans
KEGG pathway atem00643
Organism: Acidovorax temperans (Prokaryotes > Bacteria > Betaproteobacteria > Acidovorax)
Genes are placed on KEGG's reference pathway by orthology. The organism may not use every step.
Class: Metabolism > Xenobiotics biodegradation and metabolism

## Reactions
4-Maleylacetoacetate <=> 4-Fumarylacetoacetate (R03181, EC 5.2.1.2). Catalysed by maleylacetoacetate isomerase: maiA (PQV96_09685).
4-Fumarylacetoacetate => Fumarate + Acetoacetate. Acetoacetate + Fumarate <=> 4-Fumarylacetoacetate + H2O (R01364, EC 3.7.1.2). Catalysed by fumarylacetoacetase: fahA (PQV96_14255); fumarylacetoacetate (FAA) hydrolase: PQV96_18380.
Acrylamide => Acrylic acid. Acrylic acid + Ammonia <=> Acrylamide + H2O (R05551, EC 3.5.1.4). Catalysed by amidase: PQV96_03695.
Styrene-cis-2,3-dihydrodiol => 3-Vinylcatechol. Styrene-cis-2,3-dihydrodiol + NAD+ <=> 3-Vinylcatechol + NADH + H+ (R05354, EC 1.3.1.19). Catalysed by cis-1,2-dihydrobenzene-1,2-diol/chlorobenzene dihydrodiol dehydrogenase: bphB (PQV96_18690).
2-Phenylacetamide => Phenylacetic acid. 2-Phenylacetamide + H2O <=> Phenylacetic acid + Ammonia (R02540, EC 3.5.1.4). Catalysed by amidase: PQV96_03695.
